IMP biosynthesis via salvage pathway in Zygotorulaspora mrakii

Class: Purine metabolism. Proteins placed by automatic annotation (unreviewed entries).

Other members. Genes: HG535_0D05450 (A0A7H9B334)
